Organism: Pseudonocardia sediminis. Proteins placed by automatic annotation (unreviewed entries).

Sub-pathway: L-ectoine from L-aspartate 4-semialdehyde
Step 1 of 3: diaminobutyrate--2-oxoglutarate transaminase (EC 2.6.1.76). Genes: EV383_5670 (A0A4Q7V3P3)
  L-2,4-diaminobutanoate + 2-oxoglutarate = L-aspartate 4-semialdehyde + L-glutamate [RHEA:11160]
Step 2 of 3: diaminobutyrate acetyltransferase (EC 2.3.1.178). Genes: ectA (EV383_5671, A0A4Q7V2X4)
  L-2,4-diaminobutanoate + acetyl-CoA = (2S)-4-acetamido-2-aminobutanoate + CoA + H(+) [RHEA:16901]
Step 3 of 3: ectoine synthase (EC 4.2.1.108). Genes: ectC (EV383_5669, A0A4Q7V5F0)
  (2S)-4-acetamido-2-aminobutanoate = L-ectoine + H2O [RHEA:17281]

Pathway: ectoine biosynthesis (amine and polyamine biosynthesis) in Pseudonocardia sediminis.
